MapMan bin: Coenzyme metabolism > chlorophyll metabolism > chlorophyll biosynthesis > protochlorophyllide oxidoreductase (POR) activities > light-dependent POR chaperone (CPP1)
Species: Prasinoderma coloniale
Database: MapMan bin assignment (PLAZA 5.0)
Identifier: 7.13.1.4.2
Parent bin: Coenzyme metabolism > chlorophyll metabolism > chlorophyll biosynthesis > protochlorophyllide oxidoreductase (POR) activities

Genes assigned to this bin (1):
- PRCOL_00000650
